Protoheme biosynthesis in Gimesia algae

Class: Porphyrin-containing compound metabolism. Proteins placed by automatic annotation (unreviewed entries).

Sub-pathway: protoheme from protoporphyrin-IX
Step 1 of 1: protoporphyrin ferrochelatase (EC 4.98.1.1); coproporphyrin ferrochelatase (EC 4.99.1.9). Genes: hemH (Pan161_21350, A0A517VBU3)
  heme b + 2 H(+) = protoporphyrin IX + Fe(2+) [RHEA:22584]
  Fe-coproporphyrin III + 2 H(+) = coproporphyrin III + Fe(2+) [RHEA:49572]

Not placed at a step:
Member: coproporphyrinogen III oxidase (coproporphyrin-forming) (EC 1.3.3.15). Genes: hemY (Pan161_11110, A0A517V902)
  coproporphyrinogen III + 3 O2 = coproporphyrin III + 3 H2O2 [RHEA:43436]
